One subsystem of AGORA2 Microbacterium paraoxydans 77MFTsu3 2, a genome-scale metabolic model of Microbacterium paraoxydans 77MFTsu3 2, version 2.01: 61 reactions and 44 genes.
Reactions are grouped by the subsystem they have in other AGORA2 strains.

1. deoxycytidine kinase, EC 2.7.1.74
   ATP + Deoxycytidine <-> ADP + dCMP + H+  (cytoplasm)

2. Cytidylate Kinase (dCMP), EC 2.7.4.13, 2.7.4.14, 2.7.4.25
   ATP + dCMP <-> ADP + dCDP  (cytoplasm)
   Genes: g.29982.CDS.688
   Rhea 25097; KEGG R01665; MetaNetX MNXR97053

3. adenylate kinase (dCTP)
   AMP + dCTP <-> ADP + dCDP  (cytoplasm)
   Genes: 1151126.3.1162_17.peg or 1151126.3.1885_17.peg

4. Nucleoside-Diphosphate Kinase (ATP:dCDP), EC 2.7.4.6
   ATP + dCDP <-> ADP + dCTP  (cytoplasm)
   Genes: g.29982.CDS.1826
   Rhea 27681; KEGG R02326; MetaNetX MNXR101939

5. dCTP deaminase, EC 3.5.4.13
   dCTP + H2O + H+ -> dUTP + Ammonium  (cytoplasm)
   Genes: g.29982.CDS.2893
   Rhea 22683; KEGG R02325; MetaNetX MNXR97201

6. adenylate kinase (dUTP)
   AMP + dUTP <-> ADP + dUDP  (cytoplasm)
   Genes: 1151126.3.1162_17.peg or 1151126.3.1885_17.peg

7. Nucleoside-Diphosphate Kinase (ATP:dUDP), EC 2.7.4.6
   ATP + dUDP <-> ADP + dUTP  (cytoplasm)
   Genes: g.29982.CDS.1826
   Rhea 28585; KEGG R02331; MetaNetX MNXR101938

8. ATP:dUMP Phosphotransferase, EC 3.2.1.18
   ATP + dUMP <-> ADP + dUDP  (cytoplasm)
   Genes: g.29982.CDS.2540 or g.29982.CDS.1726
   MetaNetX MNXR70065

9. Adenylate Kinase, EC 2.7.4.3
   AMP + ATP <-> 2 ADP  (cytoplasm)
   Genes: 1151126.3.1162_17.peg or 1151126.3.1885_17.peg
   Rhea 12976; KEGG R00127; MetaNetX MNXR95450

10. Adentylate Kinase (GTP), EC 2.7.4.10, 2.7.4.4
   AMP + GTP <-> ADP + GDP  (cytoplasm)
   Genes: 1151126.3.1162_17.peg or 1151126.3.1885_17.peg
   MetaNetX MNXR95452

11. Adenylate Cyclase, EC 4.6.1.1
   ATP -> 3,5-cyclic AMP(1-) + Diphosphate  (cytoplasm)
   Genes: g.29982.CDS.2022 or g.29982.CDS.2022
   Rhea 15392; KEGG R00089; MetaNetX MNXR95444

12. 3, 5-Cyclic-Nucleotide Phosphodiesterase, EC 3.1.4.17, 3.1.4.53
   3,5-cyclic AMP(1-) + H2O -> AMP + H+  (cytoplasm)
   Genes: g.29982.CDS.2588 or g.29982.CDS.348 or g.29982.CDS.1240
   Rhea 25280; KEGG R00191; MetaNetX MNXR95886

13. ADPribose Diphosphatase, EC 3.6.1.13
   ADPribose + H2O -> AMP + 2 H+ + alpha-D-Ribose 5-phosphate  (cytoplasm)
   Genes: g.29982.CDS.285 or g.29982.CDS.937
   MetaNetX MNXR95480

14. Adenylosuccinate Synthase, EC 6.3.4.4
   L-aspartate + GTP + IMP -> N6-(1,2-Dicarboxyethyl)-AMP + GDP + 2 H+ + phosphate  (cytoplasm)
   Genes: 1151126.3.2414.peg
   Rhea 15756; KEGG R01135; MetaNetX MNXR95495

15. 3, 5-Bisphosphate Nucleotidase, EC 3.1.3.7, 3.1.3.97
   H2O + adenosine 3,5-bismonophosphate(4-) -> AMP + phosphate  (cytoplasm)
   Rhea 10043; KEGG R00188; MetaNetX MNXR96321

16. Cytidylate Kinase (CMP), EC 2.7.4.14, 2.7.4.25
   ATP + CMP <-> ADP + CDP  (cytoplasm)
   Genes: g.29982.CDS.688
   Rhea 11603; KEGG R00512; MetaNetX MNXR97047

17. adenylate kinase (CTP)
   AMP + CTP <-> ADP + CDP  (cytoplasm)
   Genes: 1151126.3.1162_17.peg or 1151126.3.1885_17.peg

18. Nucleoside-Diphosphate Kinase (ATP:CDP), EC 2.7.4.6
   ATP + CDP <-> ADP + CTP  (cytoplasm)
   Genes: g.29982.CDS.1826
   Rhea 25240; KEGG R00570; MetaNetX MNXR101936

19. dCTP deaminase, EC 3.5.4.13
   CTP + H2O + H+ -> Ammonium + UTP  (cytoplasm)
   Genes: g.29982.CDS.2893
   MetaNetX MNXR82167

20. CTP Synthase (NH3), EC 6.3.4.2
   ATP + Ammonium + UTP -> ADP + CTP + 2 H+ + phosphate  (cytoplasm)
   Genes: g.29982.CDS.431 or g.29982.CDS.2377
   Rhea 16600; KEGG R00571; MetaNetX MNXR96944

21. Nucleoside-Diphosphate Kinase (ATP:UDP), EC 2.7.4.6
   ATP + UDP <-> ADP + UTP  (cytoplasm)
   Genes: 1151126.3.1115_16.peg
   Rhea 25101; KEGG R00156; MetaNetX MNXR101935

22. Uridine triphosphate:AMP phosphotransferase, EC 2.7.4.10
   AMP + UTP <-> ADP + UDP  (cytoplasm)
   Genes: 1151126.3.1162_17.peg or 1151126.3.1885_17.peg
   MetaNetX MNXR73615

23. Ribonucleoside-Diphosphate Reductase (CDP), EC 1.17.4.1
   CDP + Reduced thioredoxin -> dCDP + H2O + Oxidized thioredoxin  (cytoplasm)
   Genes: (g.29982.CDS.400 or g.29982.CDS.3367) and (g.29982.CDS.3205 or g.29982.CDS.380) and (g.29982.CDS.111 or g.29982.CDS.3014)
   KEGG R02024; MetaNetX MNXR104064

24. Deoxyguanylate Kinase (dGMP:ATP), EC 2.7.4.12, 2.7.4.13, 2.7.4.8
   ATP + dGMP <-> ADP + dGDP  (cytoplasm)
   Genes: g.29982.CDS.1726 or g.29982.CDS.1726
   Rhea 12700; KEGG R02090; MetaNetX MNXR97320

25. adenylate kinase (dGTP)
   AMP + dGTP <-> ADP + dGDP  (cytoplasm)
   Genes: 1151126.3.1162_17.peg or 1151126.3.1885_17.peg

26. Nucleoside-Diphosphate Kinase (ATP:dGDP), EC 2.7.4.6
   ATP + dGDP <-> ADP + dGTP  (cytoplasm)
   Genes: g.29982.CDS.1826
   Rhea 27693; KEGG R01857; MetaNetX MNXR96118

27. Nucleoside triphosphate tripolyhydrolase, EC 3.1.5.1
   dGTP + H2O -> Deoxyguanosine + triphosphate(5-)  (cytoplasm)
   Genes: g.29982.CDS.1438
   MetaNetX MNXR69563

28. adenylate kinase (Inorganic triphosphate), EC 2.7.4.3
   AMP + triphosphate(5-) <-> ADP + Diphosphate  (cytoplasm)
   Genes: g.29982.CDS.1368 or g.29982.CDS.1879
   MetaNetX MNXR480

29. Deoxyuridine Kinase (ATP:Deoxyuridine), EC 2.7.1.145, 2.7.1.21
   ATP + Deoxyuridine -> ADP + dUMP + H+  (cytoplasm)
   Genes: g.29982.CDS.1205
   Rhea 28209; KEGG R02099; MetaNetX MNXR97817

30. Thymidylate Synthase, EC 2.1.1.45
   dUMP + 5,10-Methylenetetrahydrofolate -> 7,8-Dihydrofolate + dTMP  (cytoplasm)
   Genes: 1151126.3.765_20.peg
   KEGG R02101; MetaNetX MNXR104889

31. DTMP Kinase, EC 2.7.4.12, 2.7.4.13, 2.7.4.9
   ATP + dTMP -> ADP + dTDP  (cytoplasm)
   Genes: g.29982.CDS.1657
   Rhea 13520; KEGG R02094; MetaNetX MNXR97804

32. adenylate kinase (dTTP)
   AMP + dTTP <-> ADP + dTDP  (cytoplasm)
   Genes: 1151126.3.1162_17.peg or 1151126.3.1885_17.peg

33. Nucleoside-Diphosphate Kinase (ATP:dTDP), EC 2.7.4.6
   ATP + dTDP <-> ADP + dTTP  (cytoplasm)
   Genes: g.29982.CDS.1826
   Rhea 27685; KEGG R02093; MetaNetX MNXR101937

34. Deoxyuridine Phosphorylase, EC 2.4.2.1, 2.4.2.2, 2.4.2.3, 2.4.2.4
   Deoxyuridine + phosphate <-> 2-Deoxy-D-ribose 1-phosphate + uracil  (cytoplasm)
   Genes: g.29982.CDS.3154
   Rhea 22827; KEGG R02484; MetaNetX MNXR97818

35. IMP Dehydrogenase, EC 1.1.1.205
   H2O + IMP + NAD+ -> H+ + NADH + Xanthosine 5-phosphate  (cytoplasm)
   Genes: 1151126.3.1109_19.peg or 1151126.3.3499_19.peg
   Rhea 11711; KEGG R01130; MetaNetX MNXR100830

36. GMP Synthase, EC 6.3.5.2
   ATP + L-glutamine + H2O + Xanthosine 5-phosphate -> AMP + L-glutamate + GMP + 2 H+ + Diphosphate  (cytoplasm)
   Genes: 1151126.3.1801_17.peg or 1151126.3.3269_17.peg or 1151126.3.3502_17.peg
   Rhea 11683; KEGG R01231; MetaNetX MNXR100384

37. Guanylate Kinase (GMP:ATP), EC 2.7.4.8
   ATP + GMP <-> ADP + GDP  (cytoplasm)
   Genes: g.29982.CDS.1726 or g.29982.CDS.1726
   Rhea 20783; KEGG R00332; MetaNetX MNXR100144

38. guanylate kinase (GMPdATP), EC 2.7.4.8
   dATP + GMP <-> dADP + GDP  (cytoplasm)
   Genes: g.29982.CDS.1726
   MetaNetX MNXR69139

39. adenylate kinase (dATP)
   AMP + dATP <-> ADP + dADP  (cytoplasm)
   Genes: 1151126.3.1162_17.peg or 1151126.3.1885_17.peg

40. Nucleoside-Diphosphate Kinase (ATP:dADP), EC 2.7.4.6
   ATP + dADP <-> ADP + dATP  (cytoplasm)
   Genes: g.29982.CDS.1826
   Rhea 27677; KEGG R01137; MetaNetX MNXR101940

41. ATP:AMP Phosphotransferase Ec:2.7.4.11
   ATP + dAMP(2-) <-> ADP + dADP  (cytoplasm)
   Genes: g.29982.CDS.1368 or g.29982.CDS.1879
   MetaNetX MNXR68634

42. 5-Nucleotidase (GMP), EC 3.1.3.5
   GMP + H2O -> Guanosine + phosphate  (cytoplasm)
   Genes: g.29982.CDS.3100 or g.29982.CDS.1488
   Rhea 27717; KEGG R01227; MetaNetX MNXR100381

43. Guanosine Aminohydrolase, EC 3.5.4.15
   Guanosine + H2O + H+ <-> Ammonium + xanthosine  (cytoplasm)
   Genes: g.29982.CDS.1666
   KEGG R02145; MetaNetX MNXR105466

44. Purine-Nucleoside Phosphorylase (Xanthosine), EC 2.4.2.-, 2.4.2.1
   phosphate + xanthosine <-> alpha-D-Ribose 1-phosphate + Xanthine  (cytoplasm)
   Genes: g.29982.CDS.3154 or g.29982.CDS.311
   Rhea 27641; KEGG R02297; MetaNetX MNXR103349

45. Purine-Nucleoside Phosphorylase (Adenosine), EC 2.4.2.1
   Adenosine + phosphate <-> Adenine + alpha-D-Ribose 1-phosphate  (cytoplasm)
   Genes: g.29982.CDS.3154
   Rhea 27645; KEGG R01561; MetaNetX MNXR103343

46. 5-Nucleotidase (XMP), EC 3.1.3.5
   H2O + Xanthosine 5-phosphate -> phosphate + xanthosine  (cytoplasm)
   Genes: g.29982.CDS.1488 or g.29982.CDS.3100
   Rhea 28533; KEGG R02719; MetaNetX MNXR102029

47. Nucleoside-Diphosphate Kinase (ATP:GDP), EC 2.7.4.6
   ATP + GDP <-> ADP + GTP  (cytoplasm)
   Genes: g.29982.CDS.1826
   Rhea 27689; KEGG R00330; MetaNetX MNXR96119

48. 5-Nucleotidase (dAMP), EC 3.1.3.5, 3.1.3.89
   dAMP(2-) + H2O -> 2-deoxyadenosine + phosphate  (cytoplasm)
   Genes: g.29982.CDS.1488 or g.29982.CDS.3100
   Rhea 29374; KEGG R02088; MetaNetX MNXR102036

49. Deoxyadenosine Deaminase, EC 3.5.4.4
   2-deoxyadenosine + H2O + H+ -> Deoxyinosine + Ammonium  (cytoplasm)
   Genes: g.29982.CDS.3485 or g.29982.CDS.2312
   Rhea 28193; KEGG R02556; MetaNetX MNXR97076

50. 5-Nucleotidase (AMP), EC 3.1.3.5
   AMP + H2O -> Adenosine + phosphate  (cytoplasm)
   Genes: g.29982.CDS.3100 or g.29982.CDS.1488
   Rhea 29378; KEGG R00183; MetaNetX MNXR102037

51. Adenosine Kinase, EC 2.7.1.20, 2.7.1.74
   Adenosine + ATP -> ADP + AMP + H+  (cytoplasm)
   Genes: g.29982.CDS.1578
   Rhea 20827; KEGG R00185; MetaNetX MNXR95456

52. 5-Nucleotidase (dGMP), EC 3.1.3.5, 3.1.3.89
   dGMP + H2O -> Deoxyguanosine + phosphate  (cytoplasm)
   Genes: g.29982.CDS.1488 or g.29982.CDS.3100
   Rhea 29382; KEGG R01968; MetaNetX MNXR102038

53. 3, 5-Cyclic-Nucleotide Phosphodiesterase, EC 3.1.4.17, 3.1.4.35
   3,5-cyclic GMP(1-) + H2O -> GMP + H+  (cytoplasm)
   Genes: g.29982.CDS.1240 or g.29982.CDS.348 or g.29982.CDS.2588
   Rhea 16960; KEGG R01234; MetaNetX MNXR100078

54. Ribonucleoside-Diphosphate Reductase (ADP), EC 1.17.4.1
   ADP + Reduced thioredoxin -> dADP + H2O + Oxidized thioredoxin  (cytoplasm)
   Genes: (g.29982.CDS.3014 or g.29982.CDS.111) and (g.29982.CDS.3205 or g.29982.CDS.380) and (g.29982.CDS.400 or g.29982.CDS.3367)
   KEGG R02017; MetaNetX MNXR104060

55. Ribonucleoside-Diphosphate Reductase (GDP), EC 1.17.4.1
   GDP + Reduced thioredoxin -> dGDP + H2O + Oxidized thioredoxin  (cytoplasm)
   Genes: (g.29982.CDS.3205 or g.29982.CDS.380) and (g.29982.CDS.3367 or g.29982.CDS.400) and (g.29982.CDS.3014 or g.29982.CDS.111)
   KEGG R02019; MetaNetX MNXR104062

56. Ribonucleoside-Diphosphate Reductase (UDP), EC 1.17.4.1
   Reduced thioredoxin + UDP -> dUDP + H2O + Oxidized thioredoxin  (cytoplasm)
   Genes: (g.29982.CDS.400 or g.29982.CDS.3367) and (g.29982.CDS.3205 or g.29982.CDS.380) and (g.29982.CDS.111 or g.29982.CDS.3014)
   KEGG R02018; MetaNetX MNXR104066

57. Sulfate Adenylyltransferase, EC 2.7.7.4
   ATP + H+ + sulfate -> 5-adenylyl sulfate(2-) + Diphosphate  (cytoplasm)
   Genes: 1151126.3.1642_13.peg
   KEGG R00529; MetaNetX MNXR104240

58. Thymidine Kinase (ATP:Thymidine), EC 2.7.1.145, 2.7.1.21
   ATP + Thymidine -> ADP + dTMP + H+  (cytoplasm)
   Genes: g.29982.CDS.1205
   KEGG R01567; MetaNetX MNXR104885

59. UMP Kinase, EC 2.7.4.14, 2.7.4.22, 2.7.4.4
   ATP + UMP <-> ADP + UDP  (cytoplasm)
   Genes: 1151126.3.peg.2602
   KEGG R00158; MetaNetX MNXR105118

60. ITPcytidine 5-phosphotransferase, EC 2.7.4.14
   Cytidine + ITP(3-) -> CMP + H+ + IDP(3-)  (cytoplasm)
   Genes: g.29982.CDS.688
   MetaNetX MNXR73711

61. Nucleoside-Diphosphate Kinase (ATP:IDP), EC 2.7.4.6
   ATP + IDP(3-) <-> ADP + ITP(3-)  (cytoplasm)
   Genes: g.29982.CDS.1826
   Rhea 30350; KEGG R00722; MetaNetX MNXR101941

Genes: 1151126.3.1162_17.peg, 1151126.3.1885_17.peg, g.29982.CDS.1368, g.29982.CDS.1879, g.29982.CDS.2022, g.29982.CDS.1578, g.29982.CDS.285, g.29982.CDS.937, 1151126.3.2414.peg, g.29982.CDS.431, g.29982.CDS.2377, g.29982.CDS.688, g.29982.CDS.3485, g.29982.CDS.2312, g.29982.CDS.2893, g.29982.CDS.1726, g.29982.CDS.1657, g.29982.CDS.1205, g.29982.CDS.3154, 1151126.3.1801_17.peg, 1151126.3.3269_17.peg, 1151126.3.3502_17.peg, 1151126.3.1109_19.peg, 1151126.3.3499_19.peg, g.29982.CDS.1826, 1151126.3.1115_16.peg, g.29982.CDS.1488, g.29982.CDS.3100, g.29982.CDS.1438, g.29982.CDS.2588, g.29982.CDS.348, g.29982.CDS.1240, g.29982.CDS.311, g.29982.CDS.3014, g.29982.CDS.111, g.29982.CDS.3205, g.29982.CDS.380, g.29982.CDS.400, g.29982.CDS.3367, 1151126.3.1642_13.peg, 1151126.3.765_20.peg, 1151126.3.peg.2602, g.29982.CDS.2540, g.29982.CDS.1666

Subsystem: Nucleotide interconversion